One subsystem of Gut microbiome atlas model msp_0724, a genome-scale metabolic model of unclassified Sutterellaceae (metagenomic species pangenome msp_0724): 3 reactions.
The model file names no subsystems; reactions are grouped by the subsystem or pathway that their identifiers have in BiGG, VMH, KEGG or MetaCyc, so a group may be only a fragment of its pathway.

reaction | equation | compartment | EC | gene rule | PMID
rxn07679 | H2O + trans-2-Enoyl-OPC8-CoA -> 3-Hydroxy-OPC8-CoA | cytosol | 4.2.1.17, 4.2.1.74 | - | -
rxn07683 | H2O + trans-2-Enoyl-OPC6-CoA -> 3-Hydroxy-OPC6-CoA | cytosol | 4.2.1.17, 4.2.1.74 | - | -
rxn07687 | H2O + trans-2-Enoyl-OPC4-CoA -> 3-Hydroxy-OPC4-CoA | cytosol | 4.2.1.17, 4.2.1.74 | - | -

Subsystem: alpha-Linolenic acid metabolism